Organism: Cucurbita maxima. Proteins placed by automatic annotation (unreviewed entries).

Member: tRNA 4-demethylwyosine synthase (AdoMet-dependent) (EC 4.1.3.44). Genes: LOC111492394 (A0A6J1K9S7)
  N(1)-methylguanosine(37) in tRNA(Phe) + pyruvate + S-adenosyl-L-methionine = 4-demethylwyosine(37) in tRNA(Phe) + 5'-deoxyadenosine + L-methionine + CO2 + H2O [RHEA:36347]
Member: tRNA(Phe) 7-[(3-amino-3-carboxypropyl)-4-demethylwyosine(37)-N(4)]-methyltransferase (EC 2.1.1.282); tRNA(Phe) (4-demethylwyosine(37)-C(7)) aminocarboxypropyltransferase (EC 2.5.1.114). Genes: LOC111496687 (A0A6J1KKZ3)
  4-demethyl-7-[(3S)-3-amino-3-carboxypropyl]wyosine(37) in tRNA(Phe) + S-adenosyl-L-methionine = 7-[(3S)-3-amino-3-carboxypropyl]wyosine(37) in tRNA(Phe) + S-adenosyl-L-homocysteine + H(+) [RHEA:36635]
  4-demethylwyosine(37) in tRNA(Phe) + S-adenosyl-L-methionine = 4-demethyl-7-[(3S)-3-amino-3-carboxypropyl]wyosine(37) in tRNA(Phe) + S-methyl-5'-thioadenosine + H(+) [RHEA:36355]

Pathway: wybutosine-tRNA(Phe) biosynthesis (trna modification) in Cucurbita maxima.
